FAD biosynthesis in Mangrovicoccus algicola

Class: Cofactor biosynthesis. Proteins placed by automatic annotation (unreviewed entries).

Sub-pathway: FAD from FMN
Step 1 of 1: FAD synthase (EC 2.7.7.2); riboflavin kinase (EC 2.7.1.26). Genes: ICN82_04880 (A0A8J6YU10)
  FMN + ATP + H(+) = FAD + diphosphate [RHEA:17237]
  riboflavin + ATP = FMN + ADP + H(+) [RHEA:14357]
